Formaldehyde degradation in Prosthecodimorpha hirschii

Class: One-carbon metabolism. Proteins placed by automatic annotation (unreviewed entries).

Sub-pathway: formate from formaldehyde (H(4)MPT route)
Step 3 of 5: methenyltetrahydromethanopterin cyclohydrolase (EC 3.5.4.27). Genes: mch (ABB55_09050, A0A0P6VJZ8)
  5,10-methenyl-5,6,7,8-tetrahydromethanopterin + H2O = N(5)-formyl-5,6,7,8-tetrahydromethanopterin + H(+) [RHEA:19053]
Step 4 of 5: formylmethanofuran--tetrahydromethanopterin N-formyltransferase (EC 2.3.1.101). Genes: ffsA (ABB55_09015, A0A0N8GES7)
  N-formylmethanofuran + 5,6,7,8-tetrahydromethanopterin + H(+) = N(5)-formyl-5,6,7,8-tetrahydromethanopterin + methanofuran [RHEA:18061]
